Secondary metabolism > phenolics > flavonoid biosynthesis > flavonols > flavonol synthase
Oryza sativa ssp. japonica, MapMan bin assignment (PLAZA 5.0)

Identifier: 9.2.2.6.1
Parent bin: Secondary metabolism > phenolics > flavonoid biosynthesis > flavonols

Genes assigned to this bin (1):
- LOC4330843 (flavonol synthase/flavanone 3-hydroxylase)
